MapMan bin: RNA processing > pre-mRNA splicing > U6-associated LSm accessory ribonucleoprotein complex > component LSm4
Species: Prasinoderma coloniale
Database: MapMan bin assignment (PLAZA 5.0)
Identifier: 16.2.3.4
Parent bin: RNA processing > pre-mRNA splicing > U6-associated LSm accessory ribonucleoprotein complex

Genes assigned to this bin (1):
- PRCOL_00007270
